Organism: Asticcacaulis benevestitus DSM 16100 = ATCC BAA-896. Proteins placed by automatic annotation (unreviewed entries).

Member: thymidylate synthase (EC 2.1.1.45). Genes: thyA (ABENE_15415, V4PKK3)
  dUMP + (6R)-5,10-methylene-5,6,7,8-tetrahydrofolate = 7,8-dihydrofolate + dTMP [RHEA:12104]

Pathway: dTTP biosynthesis (pyrimidine metabolism) in Asticcacaulis benevestitus DSM 16100 = ATCC BAA-896.
